Molybdopterin biosynthesis in Pieris macdunnoughi

Class: Cofactor biosynthesis. Proteins placed by automatic annotation (unreviewed entries).

Member: molybdopterin synthase (EC 2.8.1.12). Genes: Mocs2 (PMACD_LOCUS8432, A0A821T617)
  2 [molybdopterin-synthase sulfur-carrier protein]-C-terminal-Gly-aminoethanethioate + cyclic pyranopterin phosphate + H2O = molybdopterin + 2 [molybdopterin-synthase sulfur-carrier protein]-C-terminal Gly-Gly + 2 H(+) [RHEA:26333]
Member: molybdopterin molybdotransferase (EC 2.10.1.1); molybdopterin adenylyltransferase (EC 2.7.7.75). Genes: PMACD_LOCUS12650 (A0A821VXX3)
  adenylyl-molybdopterin + molybdate = Mo-molybdopterin + AMP + H(+) [RHEA:35047]
  molybdopterin + ATP + H(+) = adenylyl-molybdopterin + diphosphate [RHEA:31331]
Member: cyclic pyranopterin monophosphate synthase (EC 4.6.1.17); GTP 3',8-cyclase (EC 4.1.99.22). Genes: PMACD_LOCUS7219 (A0A821S248)
  (8S)-3',8-cyclo-7,8-dihydroguanosine 5'-triphosphate = cyclic pyranopterin phosphate + diphosphate [RHEA:49580]
  GTP + AH2 + S-adenosyl-L-methionine = (8S)-3',8-cyclo-7,8-dihydroguanosine 5'-triphosphate + 5'-deoxyadenosine + L-methionine + A + H(+) [RHEA:49576]
